Gut microbiome atlas model msp_0780, a genome-scale metabolic model of unclassified Lachnoclostridium (metagenomic species pangenome msp_0780): subsystems with one or two reactions
The model file names no subsystems; reactions are grouped by the subsystem or pathway that their identifiers have in BiGG, VMH, KEGG or MetaCyc, so a group may be only a fragment of its pathway.

(aminomethyl)phosphonate degradation
1. Pyrophosphate phosphohydrolase, EC 3.6.1.1
   H2O + PPi → 2 Phosphate + 2 H+  (cytosol)

superoxide radicals degradation
1. Superoxide:superoxide oxidoreductase, EC 1.15.1.1
   2 O2- → O2 + H2O2  (cytosol)

glucose and glucose-1-phosphate degradation
1. D-Glucose-1-phosphate phosphohydrolase, EC 3.1.3.10
   H2O + Glucose-1-phosphate → Phosphate + D-Glucose + H+  (cytosol)

Taurine and hypotaurine metabolism
1. ATP:acetate phosphotransferase, EC 2.7.2.1, 2.7.2.15
   ADP + Acetylphosphate → ATP + Acetate + H+  (cytosol)
2. rxn01758
   H2O + NAD + 3-Sulfinoalanine → NADH + H+ + L-Cysteate  (cytosol)

Carbon fixation pathways in prokaryotes
1. (3S)-Citryl-CoA oxaloacetate-lyase, EC 4.1.3.34
   Acetyl-CoA + Oxaloacetate → (3S)-Citryl-CoA  (cytosol)

Synthesis and degradation of ketone bodies
1. (S)-3-Hydroxy-3-methylglutaryl-CoA acetoacetate-lyase, EC 4.1.3.4
   HMG-CoA ⇌ Acetyl-CoA + Acetoacetate  (cytosol)
2. Succinyl-CoA:3-oxo-acid CoA-transferase, EC 2.8.3.5
   Succinyl-CoA + Acetoacetate ⇌ Succinate + Acetoacetyl-CoA  (cytosol)

S-methyl-5-thio-alpha-D-ribose 1-phosphate degradation II
1. O-Acetyl-L-homoserine acetate-lyase (adding methanethiol), EC 2.5.1.49, 4.2.99.10
   MTTL + O-Acetyl-L-homoserine → Acetate + L-Methionine + H+  (cytosol)

Tryptophan metabolism
1. L-Tryptophan:oxygen 2-oxidoreductase(decarboxylating), EC 1.13.12.3
   O2 + L-Tryptophan → H2O + CO2 + Indole-3-acetamide  (cytosol)
2. Indole-3-acetamide amidohydrolase, EC 3.5.1.4
   H2O + Indole-3-acetamide → NH3 + Indoleacetate  (cytosol)

beta-Alanine metabolism
1. Propanoyl-CoA:(acceptor) 2,3-oxidoreductase, EC 1.3.99.3
   Acrylyl-CoA + FADH2 → FAD + Propionyl-CoA  (cytosol)
2. (R)-Pantoate:beta-alanine ligase (AMP-forming), EC 6.3.2.1
   ATP + beta-Alanine + Pantoate → PPi + AMP + PAN  (cytosol)

glycerol degradation V
1. Phosphoenolpyruvate:glycerone phosphotransferase, EC 2.7.1.121
   Phosphoenolpyruvate + Glycerone → Pyruvate + Glycerone-phosphate  (cytosol)

Biotin metabolism
1. Biotin:CoA ligase (AMP-forming), EC 6.2.1.11, 6.3.4.9, 6.3.4.10, 6.3.4.11, 6.3.4.15
   PPi + Biotinyl-5-AMP → ATP + H+ + BIOT  (cytosol)
2. Biotinyl-5'-AMP:apo-[carboxylase] ligase (AMP-forming), EC 6.3.4.9, 6.3.4.10, 6.3.4.11, 6.3.4.15
   Biotinyl-5-AMP + Apo-[carboxylase] → AMP + Holo-[carboxylase]  (cytosol)

Fatty acid elongation
1. Acetyl-CoA:acetyl-CoA C-acetyltransferase, EC 2.3.1.9, 2.3.1.16
   CoA + 3-Oxohexanoyl-CoA → Acetyl-CoA + Butyryl-CoA  (cytosol)

Inositol phosphate metabolism
1. myo-Inositol 1-phosphate phosphahydrolase, EC 3.1.3.25
   H2O + Inositol 1-phosphate → Phosphate + H+ + L-Inositol  (cytosol)
2. myo-Inositol 4-phosphate phosphahydrolase, EC 3.1.3.25
   H2O + Inositol 4-phosphate → Phosphate + H+ + L-Inositol  (cytosol)

succinoglycan biosynthesis
1. UDP galactose:undecaprenyl-phosphate galactose phosphotransferase, EC 2.7.8.6
   UDP-galactose + Undecaprenylphosphate ⇌ UMP + alpha-D-Galactosyl-diphosphoundecaprenol  (cytosol)

L-idonate degradation
1. D-Gluconate:NAD+ 5-oxidoreductase, EC 1.1.1.69
   NADH + H+ + 5-Dehydrogluconate → NAD + GLCN  (cytosol)
2. D-Gluconate:NADP+ 5-oxidoreductase, EC 1.1.1.69
   NADPH + H+ + 5-Dehydrogluconate → NADP + GLCN  (cytosol)

sedoheptulose bisphosphate bypass
1. ATP:Sedoheptulose 7-phosphate 1-phosphotransferase, EC 2.7.1.11
   ATP + Sedoheptulose7-phosphate → ADP + Sedoheptulose 1,7-bisphosphate  (cytosol)

D-galacturonate degradation II
1. uronate:NAD+ 1-oxidoreductase, EC 1.1.1.203
   H2O + NAD + D-Galacturonate → NADH + 2 H+ + D-Mucic acid  (cytosol)

Retinol metabolism
1. Retinol:NAD+ oxidoreductase, EC 1.1.1.105, 1.1.1.1
   NADH + H+ + Retinal → NAD + Retinol  (cytosol)

C5-Branched dibasic acid metabolism
1. cis-Aconitate carboxy-lyase, EC 4.1.1.6
   H+ + cis-Aconitate → CO2 + Itaconate  (cytosol)

L-lysine biosynthesis I
1. L-Aspartate-4-semialdehyde hydro-lyase (adding pyruvate and, EC 4.2.1.52
   Pyruvate + L-Aspartate4-semialdehyde → 2 H2O + H+ + Dihydrodipicolinate  (cytosol)

Cyanoamino acid metabolism
1. amygdalin beta-glucosidase, EC 3.2.1.117
   H2O + (R)-Amygdalin → D-Glucose + (R)-Prunasin  (cytosol)
2. (R)-Prunasin beta-D-glucohydrolase, EC 3.2.1.118
   H2O + (R)-Prunasin → D-Glucose + Mandelonitrile  (cytosol)

Polyketide sugar unit biosynthesis
1. dTDP-4-amino-4,6-dideoxy-D-glucose:2-oxoglutarate aminotransferase, EC 2.6.1.33
   2-Oxoglutarate + dTDP-4-amino-4,6-dideoxy-D-glucose → L-Glutamate + dTDP-4-oxo-6-deoxy-D-glucose  (cytosol)

Aminobenzoate degradation
1. 4-Nitrophenyl phosphate phosphohydrolase, EC 3.1.3.1, 3.1.3.2, 3.1.3.41
   H2O + 4-Nitrophenyl phosphate → Phosphate + H+ + PNP  (cytosol)

superpathway of pentose and pentitol degradation
1. D-Arabinonate hydro-lyase, EC 4.2.1.5
   D-Arabinonate → H2O + 2-Dehydro-3-deoxy-D-xylonate  (cytosol)

superpathway of seleno-compound metabolism
1. O3-Acetyl-L-serine acetate-lyase (adding hydrogen sulfide), EC 2.5.1.47
   O-Acetyl-L-serine + Selenide ⇌ Acetate + H+ + Selenocysteine  (cytosol)

Caprolactam degradation
1. epsilon-Caprolactone lactonohydrolase, EC 3.1.1.17
   H2O + 2-Oxepanone → H+ + 6-Hydroxyhexanoate  (cytosol)
2. dicarboxylate acyl-coa dehydrogenase (c6:0), EC 1.3.99.-
   FADH2 + 5-Carboxy-2-pentenoyl-CoA → FAD + Adipyl-CoA  (cytosol)

4-hydroxymandelate degradation
1. (S)-4-Hydroxymandelate racemase, EC 5.1.2.2
   (S)-4-Hydroxymandelate ⇌ (R)-4-Hydroxymandelate  (cytosol)

enterobacterial common antigen biosynthesis
1. dTDP-4-amino-4,6-dideoxy-D-galactose:2-oxoglutarate aminotransferase, EC 2.6.1.59, 2.6.1.33
   2-Oxoglutarate + dTDP-4-amino-4,6-dideoxy-D-galactose → L-Glutamate + dTDP-4-oxo-6-deoxy-D-glucose  (cytosol)

lactose degradation II
1. 3-Ketolactose galactohydrolase, EC 3.2.1.23
   H2O + 3-Ketolactose → beta-D-Glucose + 3-Keto-beta-D-galactose  (cytosol)

Tyrosine metabolism
1. 3,4-Dihydroxyphenylethyleneglycol:NAD+ oxidoreductase, EC 1.1.1.1
   NADH + H+ + 3,4-Dihydroxymandelaldehyde → NAD + 3,4-Dihydroxyphenylethyleneglycol  (cytosol)

Phenylpropanoid biosynthesis
1. beta-D-Glucosyl-2-coumarinate glucohydrolase, EC 3.2.1.21
   H2O + beta-D-Glucosyl-2-coumarinate → D-Glucose + 2-Coumarinate  (cytosol)
2. S-adenosyl-L-methionine:caffeoyl-CoA 3-O-methyltransferase, EC 2.1.1.104
   S-Adenosyl-L-methionine + 5-Hydroxyferuloyl-CoA ⇌ S-Adenosyl-homocysteine + H+ + Sinapoyl-CoA  (cytosol)

Styrene degradation
1. 2-Hydroxy-6-oxoocta-2,4,7-trienoate formylhydrolase, EC 3.7.1.9
   H2O + 2-Hydroxy-6-oxoocta-2,4,7-trienoate → H+ + Acrylate + Oxopent-4-enoate  (cytosol)

Ethylbenzene degradation
1. 2-Hydroxy-6-oxo-octa-2,4-dienoate acylhydrolase, EC 3.7.1.-
   H2O + 2-Hydroxy-6-oxo-octa-2,4-dienoate → H+ + Propionate + Oxopent-4-enoate  (cytosol)

Butirosin and neomycin biosynthesis
1. FMNH2:NAD+ oxidoreductase, EC 1.5.1.29
   NADH + FMN + H+ → NAD + FMNH2  (cytosol)
2. FMNH2:NADP+ oxidoreductase, EC 1.5.1.29
   NADPH + FMN + H+ → NADP + FMNH2  (cytosol)

Xylene degradation
1. 2-Hydroxy-5-methyl-cis,cis-muconic-semialdehyde formylhydrolase, EC 3.7.1.9
   H2O + 2-Hydroxy-5-methyl-cis,cis-muconic semialdehyde → Formate + H+ + 2-Hydroxy-cis-hex-2,4-dienoate  (cytosol)

Biosynthesis of ansamycins
1. sedoheptulose-7-phosphate:D-glyceraldehyde-3-phosphate, EC 2.2.1.1
   ribose-5-phosphate + Aminofructose 6-phosphate → Sedoheptulose7-phosphate + Iminoerythrose 4-phosphate  (cytosol)

Biosynthesis of vancomycin group antibiotics
1. rxn04476
   S-Adenosyl-L-methionine + dTDP-3-amino-2,3,6-trideoxy-D-threo-hexopyranos-4-ulose → S-Adenosyl-homocysteine + H+ + dTDP-3-amino-2,3,6-trideoxy-C-methyl-D-erythro-hexopyranos-4-ulose  (cytosol)
2. rxn04482
   FMN + (S)-4-Hydroxymandelate → FMNH2 + 4-Hydroxybenzoylformate  (cytosol)

Naphthalene degradation
1. alcohol:NAD+ oxidoreductase, EC 1.1.1.1
   NADH + H+ + 1-Naphthaldehyde → NAD + 1-Naphthalenemethanol  (cytosol)
2. alcohol:NAD+ oxidoreductase, EC 1.1.1.1
   NADH + H+ + 2-Naphthaldehyde → NAD + (2-Naphthyl)methanol  (cytosol)

Metabolism of xenobiotics by cytochrome P450
1. Trichloroethanol:NAD+ oxidoreductase, EC 1.1.1.1
   NADH + H+ + Chloral hydrate → H2O + NAD + Trichloroethanol  (cytosol)

adenosylcobalamin biosynthesis II (aerobic)
1. S-adenosyl-L-methionine:precorrin-1 C-methyltransferase, EC 2.1.1.107
   S-Adenosyl-homocysteine + H+ + Precorrin 2 → S-Adenosyl-L-methionine + Precorrin 1  (cytosol)
2. S-adenosyl-L-methionine:uroporphyrinogen-III C-methyltransferase, EC 2.1.1.107
   S-Adenosyl-homocysteine + H+ + Precorrin 1 → S-Adenosyl-L-methionine + UroporphyrinogenIII  (cytosol)

long-chain fatty acid activation
1. fatty-acid--CoA ligase (tetradecanoate), EC 6.2.1.3
   ATP + CoA + H+ + Myristic acid → PPi + AMP + Myristoyl-CoA  (cytosol)

N-Glycan biosynthesis
1. GDPmannose:dolichyl-phosphate O-beta-D-mannosyltransferase, EC 2.4.1.83
   GDP-mannose + Dolichyl phosphate ⇌ GDP + Dolichyl phosphate D-mannose  (cytosol)

S-adenosyl-L-methionine cycle I
1. S-(5-deoxy-D-ribos-5-yl)-L-homocysteine homocysteine-lyase, EC 4.4.1.21
   S-Ribosylhomocysteine → Homocysteine + 4-5-dihydroxy-2-3-pentanedione  (cytosol)

Glycosphingolipid biosynthesis - ganglio series
1. N-Acetyl-D-galactosaminyl-(N-acetylneuraminyl)-D-galactosyl-D-, EC 3.2.1.52
   H2O + GM2 → N-Acetyl-D-chondrosamine + GM3  (cytosol)

UREA CYCLE
1. rxn07456, EC 6.3.5.5
   2 ATP + NH3 + H2CO3 → 2 ADP + Phosphate + H+ + Carbamoylphosphate  (cytosol)

Biosynthesis of unsaturated fatty acids
1. rxn07573, EC 1.1.1.-
   NADPH + H+ + 3-Oxostearoyl-CoA → NADP + 3-Hydroxystearoyl-CoA  (cytosol)

Tropane, piperidine and pyridine alkaloid biosynthesis
1. (E)-cinnamoyl-CoA:(R)-phenyllactate CoA-transferase, EC 2.8.3.17
   PLCT + (E)-Cinnamoyl-CoA ⇌ (E)-Cinnamate + (R)-Phenyllactyl-CoA  (cytosol)

superpathway of fatty acid biosynthesis II (plant)
1. enoyl-[acyl-carrier-protein] reductase (NADH) (n-C16:0), EC 1.3.1.9
   NADH + H+ + (2E)-Hexadecenoyl-[acp] → NAD + Palmitoyl-ACP  (cytosol)

superpathway of phospholipid biosynthesis I (bacteria)
1. stearoyl-glycerol-3-phosphate O-acyltransferase, EC 2.3.1.15
   Glycerol-3-phosphate + strcoa → CoA + 1-octadecanoyl-sn-glycerol 3-phosphate  (cytosol)

Flavone and flavonol biosynthesis
1. beta-D-glucuronoside glucuronosohydrolase, EC 3.2.1.31
   H2O + Luteolin 7-O-[beta-D-glucuronosyl-(1->2)-beta-D-glucuronide]-4'-O-beta-D- glucuronide → Glucuronate + Luteolin 7-O-beta-D-diglucuronide  (cytosol)

Limonene and pinene degradation
1. 4-isopropenyl-7-methyloxepan-2-one lactonohydrolase, EC 3.1.1.83
   H2O + (4S,7R)-4-Isopropenyl-7-methyl-2-oxo-oxepanone → (3S)-6-Hydroxy-3-isopropenyl-heptanoate  (cytosol)

ATP biosynthesis
1. ATP synthase (four protons for one ATP) (periplasm), EC 3.6.3.14, 7.1.2.2
   ADP [cytosol] + Phosphate [cytosol] + 4 H+ [extracellularC] → H2O [cytosol] + ATP [cytosol] + 3 H+ [cytosol]

L-leucine degradation I
1. 4-Methyl-2-oxopentanoate:NAD+ oxidoreductase, EC 1.2.1.25
   ADP + Phosphate + Isovaleryl-CoA → ATP + CoA + Isovaleric acid  (cytosol)